AGORA2 Flavonifractor plautii ERR1022312: genome-scale metabolic model of Flavonifractor plautii ERR1022312 (version 2.01)
AGORA2 reconstructs the metabolism of human-associated microbes: drafts from KBase/ModelSEED refined with the DEMETER pipeline (Heinken et al. 2023, PMID 36658342).

The model has 1071 reactions, 1016 metabolites and 791 genes. Metabolites by compartment: cytosol 896, extracellular space 120.

Subsystems (reactions, genes):
- Glycerophospholipid metabolism: 137, 17
- Transport, extracellular: 131, 156
- Exchange/demand reaction: 128, 125
- Fatty acid synthesis: 106, 16
- Cell wall biosynthesis: 53, 29
- Nucleotide interconversion: 45, 35
- Glycolysis/gluconeogenesis: 26, 40
- Valine, leucine, and isoleucine metabolism: 25, 27
- Vitamin B12 metabolism: 25, 17
- Pyrimidine synthesis: 23, 20
- Peptide metabolism: 18, 6
- Arginine and proline metabolism: 16, 19
- Pyruvate metabolism: 16, 25
- Glycine, serine, alanine, and threonine metabolism: 15, 19
- Butanoate metabolism: 14, 21
- Methionine and cysteine metabolism: 14, 19
- Aminosugar metabolism: 13, 17
- Pyrimidine catabolism: 13, 10
- Pentose phosphate pathway: 13, 18
- Purine synthesis: 11, 11
- Starch and sucrose metabolism: 11, 6
- Ubiquinone and other terpenoid-quinone biosynthesis: 11, 2
- Histidine metabolism: 11, 12
- Terpenoid backbone biosynthesis: 11, 7
- NAD metabolism: 11, 11
- Purine catabolism: 10, 16
- Folate metabolism: 10, 11
- Alanine and aspartate metabolism: 9, 14
- Phenylalanine metabolism: 9, 12
- Citric acid cycle: 9, 14
- Fatty acid oxidation: 8, 8
- CoA synthesis: 8, 9
- Reactions with no subsystem: 8, 19
- Lysine metabolism: 7, 7
- Vitamin B6 metabolism: 7, 5
- Propanoate metabolism: 6, 6
- Urea cycle: 6, 7
- Fructose and mannose metabolism: 6, 9
- Heme synthesis: 5, 5
- Glutamate metabolism: 5, 9
- Glyoxylate and dicarboxylate metabolism: 5, 5
- Cholesterol metabolism: 4, 4
- Vitamin B2 metabolism: 4, 5
- Plant polysaccharide degradation: 4, 2
- Unassigned: 4, 3
- Beta-alanine metabolism: 3, 1
- Tryptophan metabolism: 3, 8
- Pentose and glucuronate interconversions: 3, 3
- Ascorbate and aldarate metabolism: 3, 2
- Galactose metabolism: 3, 3
- Nucleotide salvage pathway: 3, 2
- Glutathione metabolism: 2, 6
- tRNA Charging: 2, 2
- ROS detoxification: 2, 4
- Thiamine metabolism: 2, 7
- Carbon fixation pathways in prokaryotes: 1, 2
- Aminobenzoate degradation: 1, 2
- Biotin metabolism: 1, 3
- Benzoate degradation: 1, 2
- Inositol phosphate metabolism: 1, 1
- Squalene and cholesterol synthesis: 1, 0
- Nitrogen metabolism: 1, 1
- Oxidative phosphorylation: 1, 2
- Lipoate metabolism: 1, 2
- Selenoamino acid metabolism: 1, 2
- Naphthalene degradation: 1, 4
- Others: 1, 1
- Sulfur metabolism: 1, 2
- Tyrosine metabolism: 1, 5